Histidine metabolism - Bacillus arachidis
KEGG pathway bard00340
Organism: Bacillus arachidis (Prokaryotes > Bacteria > Bacilli > Bacillus)
Derived from the reference map by orthology, which does not show that the pathway is active here.
Class: Metabolism > Amino acid metabolism

## Histidine biosynthesis, PRPP => histidine (module M00026, complete in this genome)
(1) 5-Phospho-alpha-D-ribose 1-diphosphate <=> 1-(5-Phospho-D-ribosyl)-ATP. 1-(5-Phospho-D-ribosyl)-ATP + Diphosphate <=> ATP + 5-Phospho-alpha-D-ribose 1-diphosphate (R01071, EC 2.4.2.17). Catalysed by ATP phosphoribosyltransferase: hisG (QRY57_08795); ATP phosphoribosyltransferase regulatory subunit: hisZ (QRY57_08790).
(2) 1-(5-Phospho-D-ribosyl)-ATP => Phosphoribosyl-AMP. 1-(5-Phospho-D-ribosyl)-ATP + H2O <=> Phosphoribosyl-AMP + Diphosphate (R04035, EC 3.6.1.31). Catalysed by phosphoribosyl-ATP pyrophosphohydrolase: hisE (QRY57_08830).
(3) Phosphoribosyl-AMP => 5-(5-Phospho-D-ribosylaminoformimino)-1-(5-phosphoribosyl)-imidazole-4-carboxamide. Phosphoribosyl-AMP + H2O <=> 5-(5-Phospho-D-ribosylaminoformimino)-1-(5-phosphoribosyl)-imidazole-4-carboxamide (R04037, EC 3.5.4.19). Catalysed by phosphoribosyl-AMP cyclohydrolase: hisI (QRY57_08825).
(4) 5-(5-Phospho-D-ribosylaminoformimino)-1-(5-phosphoribosyl)-imidazole-4-carboxamide <=> N-(5'-Phospho-D-1'-ribulosylformimino)-5-amino-1-(5''-phospho-D-ribosyl)-4-imidazolecarboxamide (R04640, EC 5.3.1.16). Catalysed by phosphoribosylformimino-5-aminoimidazole carboxamide ribotide isomerase: hisA (QRY57_08815).
(5) N-(5'-Phospho-D-1'-ribulosylformimino)-5-amino-1-(5''-phospho-D-ribosyl)-4-imidazolecarboxamide => D-erythro-1-(Imidazol-4-yl)glycerol 3-phosphate. N-(5'-Phospho-D-1'-ribulosylformimino)-5-amino-1-(5''-phospho-D-ribosyl)-4-imidazolecarboxamide + L-Glutamine <=> D-erythro-1-(Imidazol-4-yl)glycerol 3-phosphate + 1-(5'-Phosphoribosyl)-5-amino-4-imidazolecarboxamide + L-Glutamate (R04558, EC 4.3.2.10). Catalysed by imidazole glycerol-phosphate synthase subunit HisF: hisF (QRY57_08820); imidazole glycerol-phosphate synthase subunit HisH: hisH (QRY57_08810).
(6) D-erythro-1-(Imidazol-4-yl)glycerol 3-phosphate => 3-(Imidazol-4-yl)-2-oxopropyl phosphate. D-erythro-1-(Imidazol-4-yl)glycerol 3-phosphate <=> 3-(Imidazol-4-yl)-2-oxopropyl phosphate + H2O (R03457, EC 4.2.1.19). Catalysed by imidazoleglycerol-phosphate dehydratase: hisB (QRY57_08805).
(7) 3-(Imidazol-4-yl)-2-oxopropyl phosphate <=> L-Histidinol phosphate. L-Histidinol phosphate + 2-Oxoglutarate <=> 3-(Imidazol-4-yl)-2-oxopropyl phosphate + L-Glutamate (R03243, EC 2.6.1.9). Catalysed by histidinol-phosphate aminotransferase: hisC (QRY57_14800), hisC (QRY57_09365).
(8) L-Histidinol phosphate => L-Histidinol. L-Histidinol phosphate + H2O <=> L-Histidinol + Orthophosphate (R03013, EC 3.1.3.15). Catalysed by histidinol-phosphatase (PHP family): QRY57_08835.
(9) L-Histidinol => L-Histidinal. L-Histidinol + NAD+ <=> L-Histidinal + NADH + H+ (R03012, EC 1.1.1.23). Catalysed by histidinol dehydrogenase: hisD (QRY57_08800).
(10) L-Histidinal => L-Histidine. L-Histidinal + H2O + NAD+ <=> L-Histidine + NADH + H+ (R01163, EC 1.1.1.23). Catalysed by histidinol dehydrogenase: hisD.

## Histidine degradation, histidine => N-formiminoglutamate => glutamate (module M00045, complete in this genome)
(1) L-Histidine => Urocanate. L-Histidine <=> Urocanate + Ammonia (R01168, EC 4.3.1.3). Catalysed by histidine ammonia-lyase: hutH (QRY57_18015).
(2) Urocanate => 4-Imidazolone-5-propanoate. 4-Imidazolone-5-propanoate <=> Urocanate + H2O (R02914, EC 4.2.1.49). Catalysed by urocanate hydratase: hutU (QRY57_18010).
(3) 4-Imidazolone-5-propanoate => N-Formimino-L-glutamate. 4-Imidazolone-5-propanoate + H2O <=> N-Formimino-L-glutamate (R02288, EC 3.5.2.7). Catalysed by imidazolonepropionase: hutI (QRY57_18005).
(4) N-Formimino-L-glutamate => N-Formyl-L-glutamate. Reaction R02286. No gene is listed for this step.
(5) N-Formyl-L-glutamate => L-Glutamate. Reaction R00525. No gene is listed for this step.
  Alternative to steps 4-5: N-Formimino-L-glutamate => L-Glutamate. N-Formimino-L-glutamate + H2O <=> L-Glutamate + Formamide (R02285, EC 3.5.3.8). Catalysed by formiminoglutamase: hutG (QRY57_18000).

## Further reactions
  Imidazole-4-acetaldehyde => Imidazole-4-acetate. Imidazole-4-acetaldehyde + NAD+ + H2O <=> Imidazole-4-acetate + NADH + H+ (R04065, EC 1.2.1.3). Catalysed by aldehyde dehydrogenase (NAD+): QRY57_17495, QRY57_23625, QRY57_08215, QRY57_16245.
  N-Methylhistamine => Methylimidazole acetaldehyde. N-Methylhistamine + H2O + Oxygen <=> Methylimidazole acetaldehyde + Ammonia + Hydrogen peroxide (R04674, EC 1.4.3.4). Catalysed by monoamine oxidase: QRY57_11315, QRY57_07475.

## Compounds on the reference map, across all species
L-Glutamate; 2-Oxoglutarate; L-Aspartate; 5-Phospho-alpha-D-ribose 1-diphosphate; L-Histidine; Carnosine; Histamine; N-Formimino-L-glutamate; Urocanate; L-Histidinol; N-Formyl-L-aspartate; N-Formyl-L-glutamate; L-Histidinol phosphate; N(pi)-Methyl-L-histidine; beta-Alanyl-N(pi)-methyl-L-histidine; 3-(Imidazol-4-yl)-2-oxopropyl phosphate; L-Histidinal; 1-(5-Phospho-D-ribosyl)-ATP; Phosphoribosyl-AMP; Imidazole-4-acetate; Imidazol-5-yl-pyruvate; N-Formimino-L-aspartate; 4-Imidazolone-5-propanoate; 1-(5-Phosphoribosyl)imidazole-4-acetate; D-erythro-1-(Imidazol-4-yl)glycerol 3-phosphate; 1-(5'-Phosphoribosyl)-5-amino-4-imidazolecarboxamide; 5-(5-Phospho-D-ribosylaminoformimino)-1-(5-phosphoribosyl)-imidazole-4-carboxamide; N-(5'-Phospho-D-1'-ribulosylformimino)-5-amino-1-(5''-phospho-D-ribosyl)-4-imidazolecarboxamide; N-Methylhistamine; Imidazole-4-acetaldehyde; (1-Ribosylimidazole)-4-acetate; 4-Imidazolone-5-acetate; 4-(beta-Acetylaminoethyl)imidazole; Hydantoin-5-propionate; Imidazole lactate; Ergothioneine; Thiourocanic acid; 4-Oxoglutaramate; Hercynine; Methylimidazole acetaldehyde; Methylimidazoleacetic acid; N-Carbamyl-L-glutamate; Isoglutamine; Formylisoglutamine; Dihydrourocanate; S-(Hercyn-2-yl)-L-cysteine S-oxide; gamma-L-Glutamyl-S-(hercyn-2-yl)-L-cysteine S-oxide

## Modules complete in this genome
  Histidine biosynthesis, PRPP => histidine (M00026)
  Histidine degradation, histidine => N-formiminoglutamate => glutamate (M00045)

## Related pathways
  Pentose phosphate pathway; Purine metabolism; Alanine, aspartate and glutamate metabolism
